Terpenoid backbone biosynthesis - Crenobacter cavernae
KEGG pathway ccah00900
Organism: Crenobacter cavernae (Prokaryotes > Bacteria > Betaproteobacteria > Crenobacter)
Derived from the reference map by orthology, which does not show that the pathway is active here.
Class: Metabolism > Metabolism of terpenoids and polyketides

Terpenoids, also known as isoprenoids, are a large class of natural products consisting of isoprene (C5) units. There are two biosynthetic pathways, the mevalonate pathway and the non-mevalonate pathway or the MEP/DOXP pathway, for the terpenoid building blocks: isopentenyl diphosphate (IPP) and dimethylallyl diphosphate (DMAPP). The action of prenyltransferases then generates higher-order building blocks: geranyl diphosphate (GPP), farsenyl diphosphate (FPP), and geranylgeranyl diphosphate (GGPP), which are the precursors of monoterpenoids (C10), sesquiterpenoids (C15), and diterpenoids (C20), respectively. Condensation of these building blocks gives rise to the precursors of sterols (C30) and carotenoids (C40). The MEP/DOXP pathway is absent in higher animals and fungi, but in green plants the MEP/DOXP and mevalonate pathways co-exist in separate cellular compartments. The MEP/DOXP pathway, operating in the plastids, is responsible for the formation of essential oil monoterpenes and linalyl acetate, some sesquiterpenes, diterpenes, and carotenoids and phytol. The mevalonate pathway, operating in the cytosol, gives rise to triterpenes, sterols, and most sesquiterpenes.

## C5 isoprenoid biosynthesis, non-mevalonate pathway (module M00096, partly present)
(1) D-Glyceraldehyde 3-phosphate + Pyruvate <=> 1-Deoxy-D-xylulose 5-phosphate. Pyruvate + D-Glyceraldehyde 3-phosphate <=> 1-Deoxy-D-xylulose 5-phosphate + CO2 (R05636, EC 2.2.1.7). Catalysed by 1-deoxy-D-xylulose-5-phosphate synthase: DWG20_13750.
(2) 1-Deoxy-D-xylulose 5-phosphate => 2-C-Methyl-D-erythritol 4-phosphate. 2-C-Methyl-D-erythritol 4-phosphate + NADP+ <=> 1-Deoxy-D-xylulose 5-phosphate + NADPH + H+ (R05688, EC 1.1.1.267). Catalysed by 1-deoxy-D-xylulose-5-phosphate reductoisomerase: DWG20_11875.
(3) 2-C-Methyl-D-erythritol 4-phosphate => 4-(Cytidine 5'-diphospho)-2-C-methyl-D-erythritol. 2-C-Methyl-D-erythritol 4-phosphate + CTP <=> 4-(Cytidine 5'-diphospho)-2-C-methyl-D-erythritol + Diphosphate (R05633, EC 2.7.7.60). Catalysed by 2-C-methyl-D-erythritol 4-phosphate cytidylyltransferase: DWG20_15530.
(4) 4-(Cytidine 5'-diphospho)-2-C-methyl-D-erythritol => 2-Phospho-4-(cytidine 5'-diphospho)-2-C-methyl-D-erythritol. 4-(Cytidine 5'-diphospho)-2-C-methyl-D-erythritol + ATP <=> 2-Phospho-4-(cytidine 5'-diphospho)-2-C-methyl-D-erythritol + ADP (R05634, EC 2.7.1.148). Catalysed by 4-diphosphocytidyl-2-C-methyl-D-erythritol kinase: DWG20_07765.
(5) 2-Phospho-4-(cytidine 5'-diphospho)-2-C-methyl-D-erythritol => 2-C-Methyl-D-erythritol 2,4-cyclodiphosphate. 2-Phospho-4-(cytidine 5'-diphospho)-2-C-methyl-D-erythritol <=> 2-C-Methyl-D-erythritol 2,4-cyclodiphosphate + CMP (R05637, EC 4.6.1.12). Catalysed by 2-C-methyl-D-erythritol 2,4-cyclodiphosphate synthase: DWG20_15525.
(6) 2-C-Methyl-D-erythritol 2,4-cyclodiphosphate => 1-Hydroxy-2-methyl-2-butenyl 4-diphosphate. 2-C-Methyl-D-erythritol 2,4-cyclodiphosphate + 2 Reduced ferredoxin <=> 1-Hydroxy-2-methyl-2-butenyl 4-diphosphate + H2O + 2 Oxidized ferredoxin (R08689, EC 1.17.7.1). Catalysed by (E)-4-hydroxy-3-methylbut-2-enyl-diphosphate synthase: DWG20_09880. Alternatively: 1-Hydroxy-2-methyl-2-butenyl 4-diphosphate + H2O + Oxidized flavodoxin <=> 2-C-Methyl-D-erythritol 2,4-cyclodiphosphate + Reduced flavodoxin (R10859, EC 1.17.7.3). Catalysed by (E)-4-hydroxy-3-methylbut-2-enyl-diphosphate synthase: DWG20_09880.
(7) 1-Hydroxy-2-methyl-2-butenyl 4-diphosphate => Isopentenyl diphosphate. 1-Hydroxy-2-methyl-2-butenyl 4-diphosphate + 2 Reduced ferredoxin + 2 H+ <=> Isopentenyl diphosphate + 2 Oxidized ferredoxin + H2O (R05884, EC 1.17.7.4). Catalysed by 4-hydroxy-3-methylbut-2-en-1-yl diphosphate reductase: DWG20_08935.
(8) Isopentenyl diphosphate <=> Dimethylallyl diphosphate. Reaction R01123. No gene is listed for this step.

## C10-C20 isoprenoid biosynthesis, bacteria (module M00364, partly present)
(1) Dimethylallyl diphosphate + Isopentenyl diphosphate => Geranyl diphosphate. Dimethylallyl diphosphate + Isopentenyl diphosphate <=> Diphosphate + Geranyl diphosphate (R01658, EC 2.5.1.1). Catalysed by farnesyl diphosphate synthase: DWG20_13745.
(2) Geranyl diphosphate + Isopentenyl diphosphate => trans,trans-Farnesyl diphosphate. Geranyl diphosphate + Isopentenyl diphosphate <=> Diphosphate + trans,trans-Farnesyl diphosphate (R02003, EC 2.5.1.10). Catalysed by farnesyl diphosphate synthase: DWG20_13745.
(3) trans,trans-Farnesyl diphosphate + Isopentenyl diphosphate => Geranylgeranyl diphosphate. Reaction R02061. No gene is listed for this step.

## Further reactions
- Acetyl-CoA <=> Acetoacetyl-CoA. 2 Acetyl-CoA <=> CoA + Acetoacetyl-CoA (R00238, EC 2.3.1.9). Catalysed by acetyl-CoA C-acetyltransferase: DWG20_13770, DWG20_10520.
- trans-Anhydromevalonate 5-phosphate => Isopentenyl phosphate. trans-Anhydromevalonate 5-phosphate <=> Isopentenyl phosphate + CO2 (R12895, EC 4.1.1.126). Catalysed by flavin prenyltransferase: DWG20_01675.
- 1-Hydroxy-2-methyl-2-butenyl 4-diphosphate => Dimethylallyl diphosphate. Dimethylallyl diphosphate + 2 Oxidized ferredoxin + H2O <=> 1-Hydroxy-2-methyl-2-butenyl 4-diphosphate + 2 Reduced ferredoxin + 2 H+ (R08210, EC 1.17.7.4). Catalysed by 4-hydroxy-3-methylbut-2-en-1-yl diphosphate reductase: DWG20_08935.
- trans,trans-Farnesyl diphosphate => di-trans,poly-cis-Undecaprenyl diphosphate. trans,trans-Farnesyl diphosphate + 8 Isopentenyl diphosphate <=> di-trans,poly-cis-Undecaprenyl diphosphate + 8 Diphosphate (R06447, EC 2.5.1.31). Catalysed by undecaprenyl diphosphate synthase: uppS (DWG20_11865).
- trans,trans-Farnesyl diphosphate => all-trans-Octaprenyl diphosphate. trans,trans-Farnesyl diphosphate + 5 Isopentenyl diphosphate <=> all-trans-Octaprenyl diphosphate + 5 Diphosphate (R09248, EC 2.5.1.90). Catalysed by octaprenyl-diphosphate synthase: DWG20_07515.
- S-Farnesyl protein => Protein C-terminal S-farnesyl-L-cysteine. S-Farnesyl protein + H2O <=> Protein C-terminal S-farnesyl-L-cysteine + Peptide (R09845, EC 3.4.24.84). Catalysed by STE24 endopeptidase: DWG20_13405.
